Organism: Dothistroma septosporum NZE10. Proteins placed by automatic annotation (unreviewed entries).

Sub-pathway: lanosterol from farnesyl diphosphate
Step 1 of 3: squalene synthase (EC 2.5.1.21). Genes: DOTSEDRAFT_142519 (N1PZM5)
  2 (2E,6E)-farnesyl diphosphate + NADPH + H(+) = squalene + 2 diphosphate + NADP(+) [RHEA:32295]
  2 (2E,6E)-farnesyl diphosphate + NADH + H(+) = squalene + 2 diphosphate + NAD(+) [RHEA:32299]
Step 2 of 3: squalene monooxygenase (EC 1.14.14.17). Genes: DOTSEDRAFT_71325 (N1PT85)
  squalene + reduced [NADPH--hemoprotein reductase] + O2 = (S)-2,3-epoxysqualene + oxidized [NADPH--hemoprotein reductase] + H2O + H(+) [RHEA:25282]

Pathway: lanosterol biosynthesis (terpene metabolism) in Dothistroma septosporum NZE10.
